ecModel_batch_curated (Yeast-Species-GEMs, ec_Tetrapisispora_blattae_GEM), a genome-scale metabolic model of Henningerozyma blattae: subsystems with one or two reactions

Various types of N-glycan biosynthesis
- beta-D-mannosyldiacetylchitobiosyldiphosphodolichol + GDP-alpha-D-mannose -> alpha-D-mannosyl-beta-D-mannosyldiacetylchitobiosyldiphosphodolichol + GDP + H+ in the Golgi. alpha 1,2-mannosyltransferase (EC 2.4.1.-), encoded by I2GYU6_TETBL or I2GXY5_TETBL or I2GZ76_TETBL or I2H3W5_TETBL or I2H0D7_TETBL or I2H8B6_TETBL or I2GUP6_TETBL or I2H8D2_TETBL.
- GDP-alpha-D-mannose + N,N'-diacetylchitobiosyldiphosphodolichol -> beta-D-mannosyldiacetylchitobiosyldiphosphodolichol + GDP in the cytoplasm. beta-1,4 mannosyltransferase (EC 2.4.1.142), encoded by I2H7U0_TETBL.

Other types of O-glycan biosynthesis
- beta-D-mannosyldiacetylchitobiosyldiphosphodolichol + GDP-alpha-D-mannose -> alpha-D-mannosyl-beta-D-mannosyldiacetylchitobiosyldiphosphodolichol + GDP + H+ in the Golgi. alpha 1,2-mannosyltransferase (EC 2.4.1.-), encoded by I2GYU6_TETBL or I2GXY5_TETBL or I2GZ76_TETBL or I2H3W5_TETBL or I2H0D7_TETBL or I2H8B6_TETBL or I2GUP6_TETBL or I2H8D2_TETBL.
- dolichyl D-mannosyl phosphate -> dolichyl phosphate + H+ + mannan in the endoplasmic reticulum. dolichyl-phosphate-mannose--protein mannosyltransferase (EC 2.4.1.109), encoded by (I2GVV6_TETBL and I2GZ46_TETBL) or (I2GVV6_TETBL and I2H062_TETBL) or (I2GZM9_TETBL and I2GZ46_TETBL) or (I2GZM9_TETBL and I2H062_TETBL) or (I2H4I3_TETBL and I2GZ46_TETBL) or (I2H4I3_TETBL and I2H062_TETBL) or I2GZ46_TETBL or I2GVV6_TETBL or I2GZM9_TETBL or I2H062_TETBL or I2GXJ3_TETBL or I2H4I3_TETBL.

Mannose type O-glycan biosynthesis
- dolichyl D-mannosyl phosphate -> dolichyl phosphate + H+ + mannan in the endoplasmic reticulum. dolichyl-phosphate-mannose--protein mannosyltransferase (EC 2.4.1.109), encoded by (I2GVV6_TETBL and I2GZ46_TETBL) or (I2GVV6_TETBL and I2H062_TETBL) or (I2GZM9_TETBL and I2GZ46_TETBL) or (I2GZM9_TETBL and I2H062_TETBL) or (I2H4I3_TETBL and I2GZ46_TETBL) or (I2H4I3_TETBL and I2H062_TETBL) or I2GZ46_TETBL or I2GVV6_TETBL or I2GZM9_TETBL or I2H062_TETBL or I2GXJ3_TETBL or I2H4I3_TETBL.

Taurine and hypotaurine metabolism
- glutathione + L-alanine -> L-cysteinylglycine + L-gamma-glutamyl-L-alanine in the cytoplasm. g-glutamyltransferase (EC 2.3.2.2, 3.4.19.13), encoded by I2GXB4_TETBL.
- H2O + L-glutamate + NAD + 1.1574e-05 prot_I2GXR7 -> 2-oxoglutarate + ammonium + H+ + NADH in the cytoplasm. glutamate dehydrogenase (NAD) (No1), encoded by I2GXR7_TETBL.

Carbapenem biosynthesis
- ATP + L-glutamate -> ADP + L-gamma-glutamyl phosphate in the cytoplasm. glutamate 5-kinase (EC 2.7.2.11), encoded by I2GVE0_TETBL.
- H+ + L-gamma-glutamyl phosphate + NADPH -> L-glutamic 5-semialdehyde + NADP(+) + phosphate in the cytoplasm. glutamate-5-semialdehyde dehydrogenase (EC 1.2.1.41), encoded by I2H4J1_TETBL.

Sulfur relay system
- hydrogen peroxide [peroxisome] + TRX1 [peroxisome] + 2.9026e-07 prot_I2GZM0 [cytoplasm] + 2.9026e-07 prot_I2H7S0 [cytoplasm] -> 2 H2O [peroxisome] + TRX1 disulphide [peroxisome]. hydrogen peroxide reductase (thioredoxin) (No1), encoded by I2GZM0_TETBL and I2H7S0_TETBL.